AGORA2 Klebsiella oxytoca ERR2221287: Glycerophospholipid metabolism (part 2 of 2)
Organism: Klebsiella oxytoca ERR2221287
191 reactions and 34 genes.
Reactions are grouped by the subsystem they have in other AGORA2 strains.

98. anteisopentadecanoyl-phosphatidylserine decarboxylase (PSDAI15), EC 4.1.1.65
   H+ + Phosphatidylserine (12-methyl-tetradecanoyl, anteiso-C15) -> CO2 + Phosphatidylethanolamine (12-methyl-tetradecanoyl, anteiso-C15)  (cytoplasm)
   Genes: ERR2221287.contigs.RAST.CDS.3378

99. anteisoheptadecanoyl-glycerol-3-phosphate O-acyltransferase (G3PATAI17), EC 2.3.1.15
   fa12coa,Anteiso-C17:0 CoA Anteisoheptadecanoyl-CoA + Glycerol 3-phosphate -> 1-anteisoheptadecanoyl-sn-glycerol 3-phosphate (14-methyl-hexadecanoyl, anteiso-C17) + CoA  (cytoplasm)
   Genes: ERR2221287.contigs.RAST.CDS.3261 or (ERR2221287.contigs.RAST.CDS.1740 and ERR2221287.contigs.RAST.CDS.592)

100. anteisoheptadecanoyl-1-acylglycerol-3-phosphate O-acyltransferase (ACOAAGPATAI17), EC 2.3.1.51
   1-anteisoheptadecanoyl-sn-glycerol 3-phosphate (14-methyl-hexadecanoyl, anteiso-C17) + fa12coa,Anteiso-C17:0 CoA Anteisoheptadecanoyl-CoA -> CoA + 1,2-dianteisoheptadecanoyl-sn-glycerol 3-phosphate (14-methyl-hexadecanoyl, anteiso-C17)  (cytoplasm)
   Genes: ERR2221287.contigs.RAST.CDS.1768

101. anteisoheptadecanoyl-phosphatidate cytidylyltransferase (DASYNAI17), EC 2.7.7.41
   CTP + H+ + 1,2-dianteisoheptadecanoyl-sn-glycerol 3-phosphate (14-methyl-hexadecanoyl, anteiso-C17) -> CDP-1,2-dianteisoheptadecanoylglycerol (14-methyl-hexadecanoyl, anteiso-C17) + Diphosphate  (cytoplasm)
   Genes: ERR2221287.contigs.RAST.CDS.1633

102. anteisoheptadecanoyl-CDPdiacylglycerolsn-glycerol-3-phosphate 3-phosphatidyltransferase (PGSAAI17), EC 2.7.8.5
   CDP-1,2-dianteisoheptadecanoylglycerol (14-methyl-hexadecanoyl, anteiso-C17) + Glycerol 3-phosphate -> CMP + H+ + Phosphatidylglycerophosphate (14-methyl-hexadecanoyl, anteiso-C17)  (cytoplasm)
   Genes: ERR2221287.contigs.RAST.CDS.1151

103. anteisoheptadecanoyl-Phosphatidylglycerophosphate phosphohydrolase (PGPPAI17), EC 3.1.3.27
   H2O + Phosphatidylglycerophosphate (14-methyl-hexadecanoyl, anteiso-C17) -> Phosphatidylglycerol (14-methyl-hexadecanoyl, anteiso-C17) + phosphate  (cytoplasm)
   Genes: ERR2221287.contigs.RAST.CDS.2889 or ERR2221287.contigs.RAST.CDS.3030

104. anteisoheptadecanoyl-CDPdiacylglycerol-serine O-phosphatidyltransferase (PSSAAI17), EC 2.7.8.8
   CDP-1,2-dianteisoheptadecanoylglycerol (14-methyl-hexadecanoyl, anteiso-C17) + L-serine -> CMP + H+ + Phosphatidylserine (14-methyl-hexadecanoyl, anteiso-C17)  (cytoplasm)
   Genes: ERR2221287.contigs.RAST.CDS.861

105. anteisoheptadecanoyl-phosphatidylserine decarboxylase (PSDAI17), EC 4.1.1.65
   H+ + Phosphatidylserine (14-methyl-hexadecanoyl, anteiso-C17) -> CO2 + Phosphatidylethanolamine (14-methyl-hexadecanoyl, anteiso-C17)  (cytoplasm)
   Genes: ERR2221287.contigs.RAST.CDS.3378

106. isotetradecanoyl-glycerol-3-phosphate O-acyltransferase (G3PATI14), EC 2.3.1.15
   Glycerol 3-phosphate + H+ + fa1coa,Iso-C14:0 CoA Isotetradecanoyl-CoA -> 1-isotetradecanoyl-sn-glycerol 3-phosphate (12-methyl-tridecanoyl, iso-C14) + CoA  (cytoplasm)
   Genes: ERR2221287.contigs.RAST.CDS.3261 or (ERR2221287.contigs.RAST.CDS.592 and ERR2221287.contigs.RAST.CDS.1740)

107. isotetradecanoyl-1-acylglycerol-3-phosphate O-acyltransferase (ACOAAGPATI14), EC 2.3.1.51
   1-isotetradecanoyl-sn-glycerol 3-phosphate (12-methyl-tridecanoyl, iso-C14) + fa1coa,Iso-C14:0 CoA Isotetradecanoyl-CoA -> CoA + H+ + 1,2-diisotetradecanoyl-sn-glycerol 3-phosphate (12-methyl-tridecanoyl, iso-C14)  (cytoplasm)
   Genes: ERR2221287.contigs.RAST.CDS.1768

108. isotetradecanoyl-phosphatidate cytidylyltransferase (DASYNI14), EC 2.7.7.41
   CTP + H+ + 1,2-diisotetradecanoyl-sn-glycerol 3-phosphate (12-methyl-tridecanoyl, iso-C14) -> CDP-1,2-diisotetradecanoylglycerol (12-methyl-tridecanoyl, iso-C14) + Diphosphate  (cytoplasm)
   Genes: ERR2221287.contigs.RAST.CDS.1633

109. isotetradecanoyl-CDPdiacylglycerolsn-glycerol-3-phosphate 3-phosphatidyltransferase (PGSAI14), EC 2.7.8.5
   CDP-1,2-diisotetradecanoylglycerol (12-methyl-tridecanoyl, iso-C14) + Glycerol 3-phosphate -> CMP + H+ + Phosphatidylglycerophosphate (12-methyltridecanoyl, iso-C14)  (cytoplasm)
   Genes: ERR2221287.contigs.RAST.CDS.1151

110. isotetradecanoyl-Phosphatidylglycerophosphate phosphohydrolase (PGPPI14), EC 3.1.3.27
   H2O + Phosphatidylglycerophosphate (12-methyltridecanoyl, iso-C14) -> Phosphatidylglycerol (12-methyltridecanoyl, iso-C14) + phosphate  (cytoplasm)
   Genes: ERR2221287.contigs.RAST.CDS.2889 or ERR2221287.contigs.RAST.CDS.3030

111. isotetradecanoyl-CDPdiacylglycerol-serine O-phosphatidyltransferase (PSSAI14), EC 2.7.8.8
   CDP-1,2-diisotetradecanoylglycerol (12-methyl-tridecanoyl, iso-C14) + L-serine -> CMP + H+ + Phosphatidylserine (12-methyl-tridecanoyl, iso-C14)  (cytoplasm)
   Genes: ERR2221287.contigs.RAST.CDS.861

112. isotetradecanoyl-phosphatidylserine decarboxylase (PSDI14), EC 4.1.1.65
   H+ + Phosphatidylserine (12-methyl-tridecanoyl, iso-C14) -> CO2 + Phosphatidylethanolamine (12-methyl-tridecanoyl, iso-C14)  (cytoplasm)
   Genes: ERR2221287.contigs.RAST.CDS.3378

113. isopentadecanoyl-glycerol-3-phosphate O-acyltransferase (G3PATI15), EC 2.3.1.15
   Glycerol 3-phosphate + H+ + fa3coa,Iso-C15:0 CoA Isopentadecanoyl-CoA -> 1-isopentadecanoyl-sn-glycerol 3-phosphate (13-methyl-tetradecanoyl, iso-C15) + CoA  (cytoplasm)
   Genes: ERR2221287.contigs.RAST.CDS.3261 or (ERR2221287.contigs.RAST.CDS.1740 and ERR2221287.contigs.RAST.CDS.592)

114. isopentadecanoyl-1-acylglycerol-3-phosphate O-acyltransferase (ACOAAGPATI15), EC 2.3.1.51
   1-isopentadecanoyl-sn-glycerol 3-phosphate (13-methyl-tetradecanoyl, iso-C15) + fa3coa,Iso-C15:0 CoA Isopentadecanoyl-CoA -> CoA + H+ + 1,2-diisopentadecanoyl-sn-glycerol 3-phosphate (13-methyl-tetradecanoyl, iso-C15)  (cytoplasm)
   Genes: ERR2221287.contigs.RAST.CDS.1768

115. isopentadecanoyl-phosphatidate cytidylyltransferase (DASYNI15), EC 2.7.7.41
   CTP + H+ + 1,2-diisopentadecanoyl-sn-glycerol 3-phosphate (13-methyl-tetradecanoyl, iso-C15) -> CDP-1,2-diisopentadecanoylglycerol (13-methyl-tetradecanoyl, iso-C15) + Diphosphate  (cytoplasm)
   Genes: ERR2221287.contigs.RAST.CDS.1633

116. isopentadecanoyl-CDPdiacylglycerolsn-glycerol-3-phosphate 3-phosphatidyltransferase (PGSAI15), EC 2.7.8.5
   CDP-1,2-diisopentadecanoylglycerol (13-methyl-tetradecanoyl, iso-C15) + Glycerol 3-phosphate -> CMP + H+ + Phosphatidylglycerophosphate (13-methyltetradecanoyl, iso-C15)  (cytoplasm)
   Genes: ERR2221287.contigs.RAST.CDS.1151

117. isopentadecanoyl-Phosphatidylglycerophosphate phosphohydrolase (PGPPI15), EC 3.1.3.27
   H2O + Phosphatidylglycerophosphate (13-methyltetradecanoyl, iso-C15) -> Phosphatidylglycerol (13-methyltetradecanoyl, iso-C15) + phosphate  (cytoplasm)
   Genes: ERR2221287.contigs.RAST.CDS.2889 or ERR2221287.contigs.RAST.CDS.3030

118. isopentadecanoyl-CDPdiacylglycerol-serine O-phosphatidyltransferase (PSSAI15), EC 2.7.8.8
   CDP-1,2-diisopentadecanoylglycerol (13-methyl-tetradecanoyl, iso-C15) + L-serine -> CMP + H+ + Phosphatidylserine (13-methyl-tetradecanoyl, iso-C15)  (cytoplasm)
   Genes: ERR2221287.contigs.RAST.CDS.861

119. isopentadecanoyl-phosphatidylserine decarboxylase (PSDI15), EC 4.1.1.65
   H+ + Phosphatidylserine (13-methyl-tetradecanoyl, iso-C15) -> CO2 + Phosphatidylethanolamine (13-methyl-tetradecanoyl, iso-C15)  (cytoplasm)
   Genes: ERR2221287.contigs.RAST.CDS.3378

120. isohexadecanoyl-glycerol-3-phosphate O-acyltransferase (G3PATI16), EC 2.3.1.15
   Glycerol 3-phosphate + H+ + fa6coa,Iso-C16:0 CoA Isohexadecanoyl-CoA -> 1-isohexadecanoyl-sn-glycerol 3-phosphate (14-methyl-pentadecanoyl, iso-C16) + CoA  (cytoplasm)
   Genes: ERR2221287.contigs.RAST.CDS.3261 or (ERR2221287.contigs.RAST.CDS.592 and ERR2221287.contigs.RAST.CDS.1740)

121. isohexadecanoyl-1-acylglycerol-3-phosphate O-acyltransferase (ACOAAGPATI16), EC 2.3.1.51
   1-isohexadecanoyl-sn-glycerol 3-phosphate (14-methyl-pentadecanoyl, iso-C16) + fa6coa,Iso-C16:0 CoA Isohexadecanoyl-CoA -> CoA + H+ + 1,2-diisohexadecanoyl-sn-glycerol 3-phosphate (14-methyl-pentadecanoyl, iso-C16)  (cytoplasm)
   Genes: ERR2221287.contigs.RAST.CDS.1768

122. isohexadecanoyl-phosphatidate cytidylyltransferase (DASYNI16), EC 2.7.7.41
   CTP + H+ + 1,2-diisohexadecanoyl-sn-glycerol 3-phosphate (14-methyl-pentadecanoyl, iso-C16) -> CDP-1,2-diisohexadecanoylglycerol (14-methyl-pentadecanoyl, iso-C16) + Diphosphate  (cytoplasm)
   Genes: ERR2221287.contigs.RAST.CDS.1633

123. isohexadecanoyl-CDPdiacylglycerolsn-glycerol-3-phosphate 3-phosphatidyltransferase (PGSAI16), EC 2.7.8.5
   CDP-1,2-diisohexadecanoylglycerol (14-methyl-pentadecanoyl, iso-C16) + Glycerol 3-phosphate -> CMP + H+ + Phosphatidylglycerophosphate (14-methylpentadecanoyl, iso-C16)  (cytoplasm)
   Genes: ERR2221287.contigs.RAST.CDS.1151

124. isohexadecanoyl-Phosphatidylglycerophosphate phosphohydrolase (PGPPI16), EC 3.1.3.27
   H2O + Phosphatidylglycerophosphate (14-methylpentadecanoyl, iso-C16) -> Phosphatidylglycerol (14-methylpentadecanoyl, iso-C16) + phosphate  (cytoplasm)
   Genes: ERR2221287.contigs.RAST.CDS.2889 or ERR2221287.contigs.RAST.CDS.3030

125. isohexadecanoyl-CDPdiacylglycerol-serine O-phosphatidyltransferase (PSSAI16), EC 2.7.8.8
   CDP-1,2-diisohexadecanoylglycerol (14-methyl-pentadecanoyl, iso-C16) + L-serine -> CMP + H+ + Phosphatidylserine (14-methyl-pentadecanoyl, iso-C16)  (cytoplasm)
   Genes: ERR2221287.contigs.RAST.CDS.861

126. isohexadecanoyl-phosphatidylserine decarboxylase (PSDI16), EC 4.1.1.65
   H+ + Phosphatidylserine (14-methyl-pentadecanoyl, iso-C16) -> CO2 + Phosphatidylethanolamine (14-methyl-pentadecanoyl, iso-C16)  (cytoplasm)
   Genes: ERR2221287.contigs.RAST.CDS.3378

127. isoheptadecanoyl-glycerol-3-phosphate O-acyltransferase (G3PATI17), EC 2.3.1.15
   Glycerol 3-phosphate + fa11coa, Iso-C17:0 CoA Isoheptadecanoyl-CoA -> 1-isoheptadecanoyl-sn-glycerol 3-phosphate (15-methyl-hexadecanoyl, iso-C17) + CoA  (cytoplasm)
   Genes: ERR2221287.contigs.RAST.CDS.3261 or (ERR2221287.contigs.RAST.CDS.1740 and ERR2221287.contigs.RAST.CDS.592)

128. isoheptadecanoyl-1-acylglycerol-3-phosphate O-acyltransferase (ACOAAGPATI17), EC 2.3.1.51
   1-isoheptadecanoyl-sn-glycerol 3-phosphate (15-methyl-hexadecanoyl, iso-C17) + fa11coa, Iso-C17:0 CoA Isoheptadecanoyl-CoA -> CoA + 1,2-diisoheptadecanoyl-sn-glycerol 3-phosphate (15-methyl-hexadecanoyl, iso-C17)  (cytoplasm)
   Genes: ERR2221287.contigs.RAST.CDS.1768

129. isoheptadecanoyl-phosphatidate cytidylyltransferase (DASYNI17), EC 2.7.7.41
   CTP + H+ + 1,2-diisoheptadecanoyl-sn-glycerol 3-phosphate (15-methyl-hexadecanoyl, iso-C17) -> CDP-1,2-diisoheptadecanoylglycerol (15-methyl-hexadecanoyl, iso-C17) + Diphosphate  (cytoplasm)
   Genes: ERR2221287.contigs.RAST.CDS.1633

130. isoheptadecanoyl-CDPdiacylglycerolsn-glycerol-3-phosphate 3-phosphatidyltransferase (PGSAI17), EC 2.7.8.5
   CDP-1,2-diisoheptadecanoylglycerol (15-methyl-hexadecanoyl, iso-C17) + Glycerol 3-phosphate -> CMP + H+ + Phosphatidylglycerophosphate (15-methyl-hexadecanoyl, iso-C17)  (cytoplasm)
   Genes: ERR2221287.contigs.RAST.CDS.1151

131. isoheptadecanoyl-Phosphatidylglycerophosphate phosphohydrolase (PGPPI17), EC 3.1.3.27
   H2O + Phosphatidylglycerophosphate (15-methyl-hexadecanoyl, iso-C17) -> Phosphatidylglycerol (15-methyl-hexadecanoyl, iso-C17) + phosphate  (cytoplasm)
   Genes: ERR2221287.contigs.RAST.CDS.2889 or ERR2221287.contigs.RAST.CDS.3030

132. isoheptadecanoyl-CDPdiacylglycerol-serine O-phosphatidyltransferase (PSSAI17), EC 2.7.8.8
   CDP-1,2-diisoheptadecanoylglycerol (15-methyl-hexadecanoyl, iso-C17) + L-serine -> CMP + H+ + Phosphatidylserine (15-methyl-hexadecanoyl, iso-C17)  (cytoplasm)
   Genes: ERR2221287.contigs.RAST.CDS.861

133. isoheptadecanoyl-phosphatidylserine decarboxylase (PSDI17), EC 4.1.1.65
   H+ + Phosphatidylserine (15-methyl-hexadecanoyl, iso-C17) -> CO2 + Phosphatidylethanolamine (15-methyl-hexadecanoyl, iso-C17)  (cytoplasm)
   Genes: ERR2221287.contigs.RAST.CDS.3378

134. glycerol-3-phosphate dehydrogenase (NADP) (G3PD2), EC 1.1.1.94
   Glycerol 3-phosphate + NADP+ -> Dihydroxyacetone phosphate + H+ + NADPH  (cytoplasm)
   Genes: ERR2221287.contigs.RAST.CDS.5513

135. glycerol-3-phosphate dehydrogenase (ubiquinone-8) (G3PD5), EC 1.1.99.5
   Glycerol 3-phosphate + Ubiquinone-8 -> Dihydroxyacetone phosphate + Ubiquinol-8  (cytoplasm)
   Genes: ERR2221287.contigs.RAST.CDS.5319 or (ERR2221287.contigs.RAST.CDS.972 and ERR2221287.contigs.RAST.CDS.971)

136. glycerol-3-phosphate dehydrogenase (menaquinone-8) (G3PD6), EC 1.1.99.5
   Glycerol 3-phosphate + Menaquinone 8 -> Dihydroxyacetone phosphate + Menaquinol 8  (cytoplasm)
   Genes: ERR2221287.contigs.RAST.CDS.5319 or (ERR2221287.contigs.RAST.CDS.971 and ERR2221287.contigs.RAST.CDS.972)

137. glycerol-3-phosphate dehydrogenase (demethylmenaquinone-8) (G3PD7), EC 1.1.99.5
   2-Demethylmenaquinone 8 + Glycerol 3-phosphate -> 2-Demethylmenaquinol 8 + Dihydroxyacetone phosphate  (cytoplasm)
   Genes: ERR2221287.contigs.RAST.CDS.5319 or (ERR2221287.contigs.RAST.CDS.971 and ERR2221287.contigs.RAST.CDS.972)

138. glycerol 3 phosphate dehydrogenase FAD irreversible (G3PD8i)
   FAD + Glycerol 3-phosphate -> Dihydroxyacetone phosphate + FADH2  (cytoplasm)
   Genes: ERR2221287.contigs.RAST.CDS.972 or ERR2221287.contigs.RAST.CDS.5319 or ERR2221287.contigs.RAST.CDS.971

139. Phosphatidylserine syntase (n-C14:0) (PSSA140), EC 2.7.8.8
   CDP-1,2-ditetradecanoylglycerol + L-serine -> CMP + H+ + phosphatidylserine (ditetradecanoyl, n-C14:0)  (cytoplasm)
   Genes: ERR2221287.contigs.RAST.CDS.861

140. Phosphatidylserine decarboxylase (n-C14:0) (PSD140), EC 4.1.1.65
   H+ + phosphatidylserine (ditetradecanoyl, n-C14:0) -> CO2 + phosphatidylethanolamine (ditetradecanoyl, n-C14:0)  (cytoplasm)
   Genes: ERR2221287.contigs.RAST.CDS.3378

141. diacylglycerol kinase (n-C12:0) (DAGK120), EC 2.7.1.107
   1,2-Diacyl-sn-glycerol (didodecanoyl, n-C12:0) + ATP -> ADP + H+ + 1,2-didodecanoyl-sn-glycerol 3-phosphate  (cytoplasm)
   Genes: ERR2221287.contigs.RAST.CDS.3262

142. diacylglycerol kinase (n-C14:0) (DAGK140), EC 2.7.1.107
   1,2-Diacyl-sn-glycerol (ditetradecanoyl, n-C14:0) + ATP -> ADP + H+ + 1,2-ditetradecanoyl-sn-glycerol 3-phosphate  (cytoplasm)
   Genes: ERR2221287.contigs.RAST.CDS.3262

143. diacylglycerol kinase (n-C14:1) (DAGK141), EC 2.7.1.107
   1,2-Diacyl-sn-glycerol (ditetradec-7-enoyl, n-C14:1) + ATP -> ADP + H+ + 1,2-ditetradec-7-enoyl-sn-glycerol 3-phosphate  (cytoplasm)
   Genes: ERR2221287.contigs.RAST.CDS.3262

144. diacylglycerol kinase (n-C16:0) (DAGK160), EC 2.7.1.107
   1,2-Diacyl-sn-glycerol (dihexadecanoyl, n-C16:0) + ATP -> ADP + H+ + 1,2-dihexadecanoyl-sn-glycerol 3-phosphate  (cytoplasm)
   Genes: ERR2221287.contigs.RAST.CDS.3262

145. diacylglycerol kinase (n-C16:1) (DAGK161), EC 2.7.1.107
   1,2-Diacyl-sn-glycerol (dihexadec-9-enoyl, n-C16:1) + ATP -> ADP + H+ + 1,2-dihexadec-9-enoyl-sn-glycerol 3-phosphate  (cytoplasm)
   Genes: ERR2221287.contigs.RAST.CDS.3262

146. diacylglycerol kinase (n-C18:0) (DAGK180), EC 2.7.1.107
   1,2-Diacyl-sn-glycerol (dioctadecanoyl, n-C18:0) + ATP -> ADP + H+ + 1,2-dioctadecanoyl-sn-glycerol 3-phosphate  (cytoplasm)
   Genes: ERR2221287.contigs.RAST.CDS.3262

147. diacylglycerol kinase (n-C18:1) (DAGK181), EC 2.7.1.107
   1,2-Diacyl-sn-glycerol (dioctadec-11-enoyl, n-C18:1) + ATP -> ADP + H+ + 1,2-dioctadec-11-enoyl-sn-glycerol 3-phosphate  (cytoplasm)
   Genes: ERR2221287.contigs.RAST.CDS.3262

148. Glycerophosphodiester Phosphodiesterase (Glycerophosphocholine) (GPDDA1), EC 3.1.4.2, 3.1.4.46
   sn-Glycero-3-phosphocholine + H2O -> Choline + Glycerol 3-phosphate + H+  (cytoplasm)
   Genes: ERR2221287.contigs.RAST.CDS.715 or ERR2221287.contigs.RAST.CDS.5336 or ERR2221287.contigs.RAST.CDS.969

149. anteisoheptadecanoyl-Diacylglycerol kinase (IAHDGK), EC 2.7.1.107
   1,2-Dianteisoheptadecanoyl-sn-glycerol + ATP -> ADP + H+ + 1,2-dianteisoheptadecanoyl-sn-glycerol 3-phosphate (14-methyl-hexadecanoyl, anteiso-C17)  (cytoplasm)
   Genes: ERR2221287.contigs.RAST.CDS.3262

150. anteisopentadecanoyl-Diacylglycerol kinase (IAPDGK), EC 2.7.1.107
   1,2-Dianteisopentadecanoyl-sn-glycerol + ATP -> ADP + H+ + 1,2-dianteisopentadecanoyl-sn-glycerol 3-phosphate (12-methyl-tetradecanoyl, anteiso-C15)  (cytoplasm)
   Genes: ERR2221287.contigs.RAST.CDS.3262

151. isoheptadecanoyl-Diacylglycerol kinase (IHDGK), EC 2.7.1.107
   1,2-Diisoheptadecanoyl-sn-glycerol + ATP -> ADP + H+ + 1,2-diisoheptadecanoyl-sn-glycerol 3-phosphate (15-methyl-hexadecanoyl, iso-C17)  (cytoplasm)
   Genes: ERR2221287.contigs.RAST.CDS.3262

152. isohexadecanoyl-Diacylglycerol kinase (IHXDGK), EC 2.7.1.107
   1,2-Diisohexadecanoyl-sn-glycerol + ATP -> ADP + H+ + 1,2-diisohexadecanoyl-sn-glycerol 3-phosphate (14-methyl-pentadecanoyl, iso-C16)  (cytoplasm)
   Genes: ERR2221287.contigs.RAST.CDS.3262

153. isopentadecanoyl-Diacylglycerol kinase (IPDGK), EC 2.7.1.107
   1,2-Diisopentadecanoyl-sn-glycerol + ATP -> ADP + H+ + 1,2-diisopentadecanoyl-sn-glycerol 3-phosphate (13-methyl-tetradecanoyl, iso-C15)  (cytoplasm)
   Genes: ERR2221287.contigs.RAST.CDS.3262

154. isotetradecanoyl-Diacylglycerol kinase (ITDGK), EC 2.7.1.107
   1,2-Diisotetradecanoyl-sn-glycerol + ATP -> ADP + H+ + 1,2-diisotetradecanoyl-sn-glycerol 3-phosphate (12-methyl-tridecanoyl, iso-C14)  (cytoplasm)
   Genes: ERR2221287.contigs.RAST.CDS.3262

155. Lysophospholipase L1 (2-acylglycerophosphoethanolamine, n-C12:0) (LPLIPAL1E120), EC 3.1.1.5
   1-Acyl-sn-glycero-3-phosphoethanolamine (n-C12:0) + H2O -> laurate + sn-Glycero-3-phosphoethanolamine + H+  (cytoplasm)
   Genes: ERR2221287.contigs.RAST.CDS.2599

156. Glycerophosphodiester phosphodiesterase (Glycerophosphoethanolamine) (GPDDA2), EC 3.1.4.46
   sn-Glycero-3-phosphoethanolamine + H2O -> Ethanolamine + Glycerol 3-phosphate + H+  (cytoplasm)
   Genes: ERR2221287.contigs.RAST.CDS.715 or ERR2221287.contigs.RAST.CDS.5336 or ERR2221287.contigs.RAST.CDS.969

157. Lysophospholipase L1 (2-acylglycerophosphoethanolamine, n-C14:0) (LPLIPAL1E140), EC 3.1.1.5
   1-Acyl-sn-glycero-3-phosphoethanolamine (n-C14:0) + H2O -> sn-Glycero-3-phosphoethanolamine + H+ + tetradecanoate (n-C14:0)  (cytoplasm)
   Genes: ERR2221287.contigs.RAST.CDS.2599

158. Lysophospholipase L1 (2-acylglycerophosphoethanolamine, n-C14:1) (LPLIPAL1E141), EC 3.1.1.5
   1-Acyl-sn-glycero-3-phosphoethanolamine (n-C14:1) + H2O -> sn-Glycero-3-phosphoethanolamine + H+ + tetradecenoate (n-C14:1)  (cytoplasm)
   Genes: ERR2221287.contigs.RAST.CDS.2599

159. Lysophospholipase L1 (2-acylglycerophosphoethanolamine, n-C16:0) (LPLIPAL1E160), EC 3.1.1.5
   1-Acyl-sn-glycero-3-phosphoethanolamine (n-C16:0) + H2O -> sn-Glycero-3-phosphoethanolamine + H+ + Hexadecanoate (n-C16:0)  (cytoplasm)
   Genes: ERR2221287.contigs.RAST.CDS.2599

160. Lysophospholipase L1 (2-acylglycerophosphoethanolamine, n-C16:1) (LPLIPAL1E161), EC 3.1.1.5
   1-Acyl-sn-glycero-3-phosphoethanolamine (n-C16:1) + H2O -> sn-Glycero-3-phosphoethanolamine + H+ + Hexadecenoate (n-C16:1)  (cytoplasm)
   Genes: ERR2221287.contigs.RAST.CDS.2599

161. Lysophospholipase L1 (2-acylglycerophosphoethanolamine, n-C18:0) (LPLIPAL1E180), EC 3.1.1.5
   1-Acyl-sn-glycero-3-phosphoethanolamine (n-C18:0) + H2O -> sn-Glycero-3-phosphoethanolamine + H+ + octadecanoate (n-C18:0)  (cytoplasm)
   Genes: ERR2221287.contigs.RAST.CDS.2599

162. Lysophospholipase L1 (2-acylglycerophosphoethanolamine, n-C18:1) (LPLIPAL1E181), EC 3.1.1.5
   1-Acyl-sn-glycero-3-phosphoethanolamine (n-C18:1) + H2O -> sn-Glycero-3-phosphoethanolamine + H+ + octadecenoate (n-C18:1)  (cytoplasm)
   Genes: ERR2221287.contigs.RAST.CDS.2599

163. Lysophospholipase L1 (2-acylglycerophosphoglycerol, n-C12:0) (LPLIPAL1G120), EC 3.1.1.5
   1-Acyl-sn-glycero-3-phosphoglycerol (n-C12:0) + H2O -> laurate + Glycerophosphoglycerol + H+  (cytoplasm)
   Genes: ERR2221287.contigs.RAST.CDS.2599

164. Glycerophosphodiester phosphodiesterase (Glycerophosphoglycerol) (GPDDA4), EC 3.1.4.46
   Glycerophosphoglycerol + H2O -> Glycerol 3-phosphate + Glycerol + H+  (cytoplasm)
   Genes: ERR2221287.contigs.RAST.CDS.5336 or ERR2221287.contigs.RAST.CDS.715 or ERR2221287.contigs.RAST.CDS.969

165. Lysophospholipase L1 (2-acylglycerophosphoglycerol, n-C14:0) (LPLIPAL1G140), EC 3.1.1.5
   1-Acyl-sn-glycero-3-phosphoglycerol (n-C14:0) + H2O -> Glycerophosphoglycerol + H+ + tetradecanoate (n-C14:0)  (cytoplasm)
   Genes: ERR2221287.contigs.RAST.CDS.2599

166. Lysophospholipase L1 (2-acylglycerophosphoglycerol, n-C14:1) (LPLIPAL1G141), EC 3.1.1.5
   1-Acyl-sn-glycero-3-phosphoglycerol (n-C14:1) + H2O -> Glycerophosphoglycerol + H+ + tetradecenoate (n-C14:1)  (cytoplasm)
   Genes: ERR2221287.contigs.RAST.CDS.2599

167. Lysophospholipase L1 (2-acylglycerophosphoglycerol, n-C16:0) (LPLIPAL1G160), EC 3.1.1.5
   1-Acyl-sn-glycero-3-phosphoglycerol (n-C16:0) + H2O -> Glycerophosphoglycerol + H+ + Hexadecanoate (n-C16:0)  (cytoplasm)
   Genes: ERR2221287.contigs.RAST.CDS.2599

168. Lysophospholipase L1 (2-acylglycerophosphoglycerol, n-C16:1) (LPLIPAL1G161), EC 3.1.1.5
   1-Acyl-sn-glycero-3-phosphoglycerol (n-C16:1) + H2O -> Glycerophosphoglycerol + H+ + Hexadecenoate (n-C16:1)  (cytoplasm)
   Genes: ERR2221287.contigs.RAST.CDS.2599

169. Lysophospholipase L1 (2-acylglycerophosphoglycerol, n-C18:0) (LPLIPAL1G180), EC 3.1.1.5
   1-Acyl-sn-glycero-3-phosphoglycerol (n-C18:0) + H2O -> Glycerophosphoglycerol + H+ + octadecanoate (n-C18:0)  (cytoplasm)
   Genes: ERR2221287.contigs.RAST.CDS.2599

170. Lysophospholipase L1 (2-acylglycerophosphoglycerol, n-C18:1) (LPLIPAL1G181), EC 3.1.1.5
   1-Acyl-sn-glycero-3-phosphoglycerol (n-C18:1) + H2O -> Glycerophosphoglycerol + H+ + octadecenoate (n-C18:1)  (cytoplasm)
   Genes: ERR2221287.contigs.RAST.CDS.2599

171. Lysophospholipase L2 (2-acylglycerophosphotidate, n-C12:0) (LPLIPAL2A120), EC 3.1.1.5
   2-dodecanoyl-sn-glycerol 3-phosphate + H2O -> laurate + Glycerol 3-phosphate + 2 H+  (cytoplasm)
   Genes: ERR2221287.contigs.RAST.CDS.2599

172. Lysophospholipase L2 (2-acylglycerophosphotidate, n-C14:0) (LPLIPAL2A140), EC 3.1.1.5
   2-tetradecanoyl-sn-glycerol 3-phosphate + H2O -> Glycerol 3-phosphate + 2 H+ + tetradecanoate (n-C14:0)  (cytoplasm)
   Genes: ERR2221287.contigs.RAST.CDS.2599

173. Lysophospholipase L2 (2-acylglycerophosphotidate, n-C14:1) (LPLIPAL2A141), EC 3.1.1.5
   2-tetradec-7-enoyl-sn-glycerol 3-phosphate + H2O -> Glycerol 3-phosphate + 2 H+ + tetradecenoate (n-C14:1)  (cytoplasm)
   Genes: ERR2221287.contigs.RAST.CDS.2599

174. Lysophospholipase L2 (2-acylglycerophosphotidate, n-C16:0) (LPLIPAL2A160), EC 3.1.1.5
   2-hexadecanoyl-sn-glycerol 3-phosphate + H2O -> Glycerol 3-phosphate + 2 H+ + Hexadecanoate (n-C16:0)  (cytoplasm)
   Genes: ERR2221287.contigs.RAST.CDS.2599

175. Lysophospholipase L2 (2-acylglycerophosphotidate, n-C16:1) (LPLIPAL2A161), EC 3.1.1.5
   2-hexadec-9-enoyl-sn-glycerol 3-phosphate + H2O -> Glycerol 3-phosphate + 2 H+ + Hexadecenoate (n-C16:1)  (cytoplasm)
   Genes: ERR2221287.contigs.RAST.CDS.2599

176. Lysophospholipase L2 (2-acylglycerophosphotidate, n-C18:0) (LPLIPAL2A180), EC 3.1.1.5
   2-octadecanoyl-sn-glycerol 3-phosphate + H2O -> Glycerol 3-phosphate + 2 H+ + octadecanoate (n-C18:0)  (cytoplasm)
   Genes: ERR2221287.contigs.RAST.CDS.2599

177. Lysophospholipase L2 (2-acylglycerophosphotidate, n-C18:1) (LPLIPAL2A181), EC 3.1.1.5
   2-octadec-11-enoyl-sn-glycerol 3-phosphate + H2O -> Glycerol 3-phosphate + 2 H+ + octadecenoate (n-C18:1)  (cytoplasm)
   Genes: ERR2221287.contigs.RAST.CDS.2599

178. Lysophospholipase L2 (2-acylglycerophosphoethanolamine, n-C12:0) (LPLIPAL2E120), EC 3.1.1.5
   2-Acyl-sn-glycero-3-phosphoethanolamine (n-C12:0) + H2O -> laurate + sn-Glycero-3-phosphoethanolamine + H+  (cytoplasm)
   Genes: ERR2221287.contigs.RAST.CDS.2599

179. Lysophospholipase L2 (2-acylglycerophosphoethanolamine, n-C14:0) (LPLIPAL2E140), EC 3.1.1.5
   2-Acyl-sn-glycero-3-phosphoethanolamine (n-C14:0) + H2O -> sn-Glycero-3-phosphoethanolamine + H+ + tetradecanoate (n-C14:0)  (cytoplasm)
   Genes: ERR2221287.contigs.RAST.CDS.2599

180. Lysophospholipase L2 (2-acylglycerophosphoethanolamine, n-C14:1) (LPLIPAL2E141), EC 3.1.1.5
   2-Acyl-sn-glycero-3-phosphoethanolamine (n-C14:1) + H2O -> sn-Glycero-3-phosphoethanolamine + H+ + tetradecenoate (n-C14:1)  (cytoplasm)
   Genes: ERR2221287.contigs.RAST.CDS.2599

181. Lysophospholipase L2 (2-acylglycerophosphoethanolamine, n-C16:0) (LPLIPAL2E160), EC 3.1.1.5
   2-Acyl-sn-glycero-3-phosphoethanolamine (n-C16:0) + H2O -> sn-Glycero-3-phosphoethanolamine + H+ + Hexadecanoate (n-C16:0)  (cytoplasm)
   Genes: ERR2221287.contigs.RAST.CDS.2599

182. Lysophospholipase L2 (2-acylglycerophosphoethanolamine, n-C16:1) (LPLIPAL2E161), EC 3.1.1.5
   2-Acyl-sn-glycero-3-phosphoethanolamine (n-C16:1) + H2O -> sn-Glycero-3-phosphoethanolamine + H+ + Hexadecenoate (n-C16:1)  (cytoplasm)
   Genes: ERR2221287.contigs.RAST.CDS.2599

183. Lysophospholipase L2 (2-acylglycerophosphoethanolamine, n-C18:0) (LPLIPAL2E180), EC 3.1.1.5
   2-Acyl-sn-glycero-3-phosphoethanolamine (n-C18:0) + H2O -> sn-Glycero-3-phosphoethanolamine + H+ + octadecanoate (n-C18:0)  (cytoplasm)
   Genes: ERR2221287.contigs.RAST.CDS.2599

184. Lysophospholipase L2 (2-acylglycerophosphoethanolamine, n-C18:1) (LPLIPAL2E181), EC 3.1.1.5
   2-Acyl-sn-glycero-3-phosphoethanolamine (n-C18:1) + H2O -> sn-Glycero-3-phosphoethanolamine + H+ + octadecenoate (n-C18:1)  (cytoplasm)
   Genes: ERR2221287.contigs.RAST.CDS.2599

185. Lysophospholipase L2 (2-acylglycerophosphoglycerol, n-C12:0) (LPLIPAL2G120), EC 3.1.1.5
   2-Acyl-sn-glycero-3-phosphoglycerol (n-C12:0) + H2O -> laurate + Glycerophosphoglycerol + H+  (cytoplasm)
   Genes: ERR2221287.contigs.RAST.CDS.2599

186. Lysophospholipase L2 (2-acylglycerophosphoglycerol, n-C14:0) (LPLIPAL2G140), EC 3.1.1.5
   2-Acyl-sn-glycero-3-phosphoglycerol (n-C14:0) + H2O -> Glycerophosphoglycerol + H+ + tetradecanoate (n-C14:0)  (cytoplasm)
   Genes: ERR2221287.contigs.RAST.CDS.2599

187. Lysophospholipase L2 (2-acylglycerophosphoglycerol, n-C14:1) (LPLIPAL2G141), EC 3.1.1.5
   2-Acyl-sn-glycero-3-phosphoglycerol (n-C14:1) + H2O -> Glycerophosphoglycerol + H+ + tetradecenoate (n-C14:1)  (cytoplasm)
   Genes: ERR2221287.contigs.RAST.CDS.2599

188. Lysophospholipase L2 (2-acylglycerophosphoglycerol, n-C16:0) (LPLIPAL2G160), EC 3.1.1.5
   2-Acyl-sn-glycero-3-phosphoglycerol (n-C16:0) + H2O -> Glycerophosphoglycerol + H+ + Hexadecanoate (n-C16:0)  (cytoplasm)
   Genes: ERR2221287.contigs.RAST.CDS.2599

189. Lysophospholipase L2 (2-acylglycerophosphoglycerol, n-C16:1) (LPLIPAL2G161), EC 3.1.1.5
   2-Acyl-sn-glycero-3-phosphoglycerol (n-C16:1) + H2O -> Glycerophosphoglycerol + H+ + Hexadecenoate (n-C16:1)  (cytoplasm)
   Genes: ERR2221287.contigs.RAST.CDS.2599

190. Lysophospholipase L2 (2-acylglycerophosphoglycerol, n-C18:0) (LPLIPAL2G180), EC 3.1.1.5
   2-Acyl-sn-glycero-3-phosphoglycerol (n-C18:0) + H2O -> Glycerophosphoglycerol + H+ + octadecanoate (n-C18:0)  (cytoplasm)
   Genes: ERR2221287.contigs.RAST.CDS.2599

191. Lysophospholipase L2 (2-acylglycerophosphoglycerol, n-C18:1) (LPLIPAL2G181), EC 3.1.1.5
   2-Acyl-sn-glycero-3-phosphoglycerol (n-C18:1) + H2O -> Glycerophosphoglycerol + H+ + octadecenoate (n-C18:1)  (cytoplasm)
   Genes: ERR2221287.contigs.RAST.CDS.2599